Organism: Sus scrofa

Ligands in cell-cell communication lists:
S100A8: listed by ConnectomeDB2025; inferred from the human pair; PMID 27388991

Receptor: NPTN